Peptidyl-diphthamide biosynthesis in Paecilomyces variotii No. 5

Class: Protein modification. Proteins placed by automatic annotation (unreviewed entries).

Member: 2-(3-amino-3-carboxypropyl)histidine synthase (EC 2.5.1.108). Genes: PVAR5_3199 (V5G145)
  L-histidyl-[translation elongation factor 2] + S-adenosyl-L-methionine = 2-[(3S)-amino-3-carboxypropyl]-L-histidyl-[translation elongation factor 2] + S-methyl-5'-thioadenosine + H(+) [RHEA:36783]
Member: diphthine methyl ester synthase (EC 2.1.1.314). Genes: PVAR5_6778 (V5I422)
  2-[(3S)-amino-3-carboxypropyl]-L-histidyl-[translation elongation factor 2] + 4 S-adenosyl-L-methionine = diphthine methyl ester-[translation elongation factor 2] + 4 S-adenosyl-L-homocysteine + 3 H(+) [RHEA:42652]
Member. Genes: PVAR5_8514 (V5GFP6)
  [3Fe-4S](1+)-[protein] + Fe(2+)-[Dph3] = [3Fe-4S](0)-[protein] + Fe(3+)-[Dph3] [RHEA:71235]
  2 [3Fe-4S](0)-[protein] + 2 Fe(2+)-[Dph3] + NADH = 2 [4Fe-4S](1+)-[protein] + 2 [Dph3] + NAD(+) + H(+) [RHEA:71239]
Other members. Genes: PVAR5_2626 (V5FW91), PVAR5_6923 (V5GBC8)
